MapMan bin: Protein biosynthesis > organelle machinery > mitochondrial ribosome biogenesis > large ribosomal subunit proteome > component uL24m
Species: Oryza sativa Japonica Group
Database: MapMan bin assignment (MapMan store resource 541)
Identifier: 17.6.1.2.22
Parent bin: Protein biosynthesis > organelle machinery > mitochondrial ribosome biogenesis > large ribosomal subunit proteome

Genes assigned to this bin (2):
- LOC4349726 (uncharacterized LOC4349726)
- LOC4351443 (uncharacterized LOC4351443)
